Retinol metabolism - Bombus huntii (Hunt bumble bee)
KEGG pathway bhun00830
Organism: Bombus huntii (Hunt bumble bee) (Eukaryotes > Animals > Insects > Hymenoptera)
The steps and any description are KEGG's general ones. This genome's genes are matched to them by orthology.
Class: Metabolism > Metabolism of cofactors and vitamins

Reactions
Retinoate => all-trans-Retinoyl-beta-glucuronide. Retinoate + UDP-glucuronate <=> all-trans-Retinoyl-beta-glucuronide + UDP (R02902, EC 2.4.1.17). Catalysed by glucuronosyltransferase: 126863632, 126863633, 126863634, 126864442, 126867400, 126867709, 126869681.
11-cis-Retinol => 11-cis-Retinyl palmitate. Palmitoyl-CoA + 11-cis-Retinol <=> CoA + 11-cis-Retinyl palmitate (R08381, EC 2.3.1.76). Catalysed by diacylglycerol O-acyltransferase 1: mdy (126872440).
9-cis-Retinol <=> 9-cis-Retinal. 9-cis-Retinol + NADP+ <=> 9-cis-Retinal + NADPH + H+ (R08383, EC 1.1.1.-). Catalysed by dehydrogenase/reductase SDR family member 4: 126866304; retinol dehydrogenase 12: 126868475, 126872663.
Retinol <=> Retinal. Retinol + NAD+ <=> Retinal + NADH + H+ (R02124, EC 1.1.1.1, 1.1.1.105). Catalysed by S-(hydroxymethyl)glutathione dehydrogenase / alcohol dehydrogenase: Fdh (126867322); all-trans-retinol dehydrogenase (NAD+): 126863933, 126863934, Ldsdh1 (126864312), firl (126865688).
Retinol => Retinyl ester. Acyl-CoA + Retinol <=> CoA + Retinyl ester (R02366, EC 2.3.1.76). Catalysed by diacylglycerol O-acyltransferase 1: mdy.
Retinol <=> Retinyl palmitate. Palmitoyl-CoA + Retinol <=> CoA + Retinyl palmitate (R02367, EC 2.3.1.76). Catalysed by diacylglycerol O-acyltransferase 1: mdy.
Retinol <=> Retinal. Retinol + NADP+ <=> Retinal + NADPH + H+ (R08379, EC 1.1.1.300). Catalysed by dehydrogenase/reductase SDR family member 4: 126866304; retinol dehydrogenase 12: 126868475, 126872663; retinol dehydrogenase 13: 126867916, 126867917, 126867918, 126867919, 126867920, 126867921, 126867922, 126871571.
